L-homocysteine biosynthesis in Epilithonimonas vandammei

Class: Amino-acid biosynthesis. Proteins placed by automatic annotation (unreviewed entries).

Sub-pathway: L-homocysteine from S-adenosyl-L-homocysteine
Step 1 of 1: adenosylhomocysteinase (EC 3.13.2.1). Genes: ahcY (EIB74_06540, A0A3G8Y3K0)
  S-adenosyl-L-homocysteine + H2O = L-homocysteine + adenosine [RHEA:21708]
